ABC transporters - Candidatus Blochmannia vicinus (nom. nud.)
KEGG pathway bvx02010
Organism: Candidatus Blochmannia vicinus (nom. nud.) (Prokaryotes > Bacteria > Enterobacteria > Blochmanniella)
The steps and any description are KEGG's general ones. This genome's genes are matched to them by orthology.
Class: Environmental Information Processing > Membrane transport

The ATP-binding cassette (ABC) transporters form one of the largest known protein families, and are widespread in bacteria, archaea, and eukaryotes. They couple ATP hydrolysis to active transport of a wide variety of substrates such as ions, sugars, lipids, sterols, peptides, proteins, and drugs. The structure of a prokaryotic ABC transporter usually consists of three components; typically two integral membrane proteins each having six transmembrane segments, two peripheral proteins that bind and hydrolyze ATP, and a periplasmic (or lipoprotein) substrate-binding protein. Many of the genes for the three components form operons as in fact observed in many bacterial and archaeal genomes. On the other hand, in a typical eukaryotic ABC transporter, the membrane spanning protein and the ATP-binding protein are fused, forming a multi-domain protein with the membrane-spanning domain (MSD) and the nucleotide-binding domain (NBD).

## Interactions and regulation (reference wiring, genes placed by orthology)
Key: -> activation, -| inhibition, => induced expression, =| repressed expression, --- binding, -+- dissociation, ..> indirect effect, -/- lost interaction, ... state change.
Sulfate/Thiosulfate is linked to the complex of cysA + M9408_00915 [cysW] + cysT + cysP (relation type not given)
Lipoprotein is linked to the complex of lolD + lolC/M9408_00305 [lolC_E_F] (relation type not given)
Lipopolysaccharide is linked to the complex of lptB + lptG (relation type not given)

## Genes
cysP (M9408_00925): thiosulfate ABC transporter substrate-binding protein CysP [K02048]
cysT (M9408_00920): sulfate/thiosulfate ABC transporter permease CysT [K02046]
M9408_00915: sulfate ABC transporter permease subunit [K02047]
cysA (M9408_00910): sulfate/thiosulfate ABC transporter ATP-binding protein CysA [K02045; EC 7.3.2.3]
M9408_00305: ABC transporter permease [K09808]
lolC (M9408_00315): lipoprotein-releasing ABC transporter permease subunit LolC [K09808]
lolD (M9408_00310): lipoprotein-releasing ABC transporter ATP-binding protein LolD [K09810; EC 7.6.2.-]
lptG (M9408_01745): LPS export ABC transporter permease LptG [K11720]
lptB (M9408_01775): LPS export ABC transporter ATP-binding protein [K06861; EC 7.5.2.5]
msbA (M9408_00225): lipid [K11085; EC 7.5.2.6]
